LOC_Os04g32790 targets (part 9 of 11)
Oryza sativa Japonica Group, PlantRegMap

Genes with the motif in their promoter, continued:
LOC_Os09g01680, LOC_Os09g01690, LOC_Os09g01720, LOC_Os09g01850, LOC_Os09g01900, LOC_Os09g01940, LOC_Os09g01950, LOC_Os09g02070, LOC_Os09g02080, LOC_Os09g02120, LOC_Os09g02130, LOC_Os09g02200, LOC_Os09g02230, LOC_Os09g02300, LOC_Os09g02330, LOC_Os09g02350, LOC_Os09g02370, LOC_Os09g02380, LOC_Os09g02420, LOC_Os09g02450, LOC_Os09g02470, LOC_Os09g02490, LOC_Os09g02530, LOC_Os09g02580, LOC_Os09g02620,
LOC_Os09g02630, LOC_Os09g02640, LOC_Os09g02680, LOC_Os09g02690, LOC_Os09g02710, LOC_Os09g02810, LOC_Os09g02830, LOC_Os09g02840, LOC_Os09g02860, LOC_Os09g02870, LOC_Os09g02890, LOC_Os09g02900, LOC_Os09g03050, LOC_Os09g03110, LOC_Os09g03150, LOC_Os09g03160, LOC_Os09g03210, LOC_Os09g03230, LOC_Os09g03250, LOC_Os09g03260, LOC_Os09g03300, LOC_Os09g03330, LOC_Os09g03350, LOC_Os09g03380, LOC_Os09g03450,
LOC_Os09g03460, LOC_Os09g03480, LOC_Os09g03540, LOC_Os09g03580, LOC_Os09g03680, LOC_Os09g03690, LOC_Os09g03710, LOC_Os09g03740, LOC_Os09g03780, LOC_Os09g03790, LOC_Os09g03820, LOC_Os09g03830, LOC_Os09g03850, LOC_Os09g03960, LOC_Os09g03980, LOC_Os09g04060, LOC_Os09g04120, LOC_Os09g04200, LOC_Os09g04210, LOC_Os09g04220, LOC_Os09g04250, LOC_Os09g04360, LOC_Os09g04370, LOC_Os09g04380, LOC_Os09g04384,
LOC_Os09g04410, LOC_Os09g04450, LOC_Os09g04480, LOC_Os09g04490, LOC_Os09g04500, LOC_Os09g04508, LOC_Os09g04550, LOC_Os09g04560, LOC_Os09g04590, LOC_Os09g04650, LOC_Os09g04670, LOC_Os09g04710, LOC_Os09g04720, LOC_Os09g04830, LOC_Os09g04840, LOC_Os09g04850, LOC_Os09g05030, LOC_Os09g05040, LOC_Os09g06240, LOC_Os09g06310, LOC_Os09g06330, LOC_Os09g06560, LOC_Os09g06620, LOC_Os09g06634, LOC_Os09g06650,
LOC_Os09g06760, LOC_Os09g06800, LOC_Os09g06810, LOC_Os09g06860, LOC_Os09g06870, LOC_Os09g06900, LOC_Os09g06990, LOC_Os09g07030, LOC_Os09g07040, LOC_Os09g07050, LOC_Os09g07100, LOC_Os09g07120, LOC_Os09g07150, LOC_Os09g07154, LOC_Os09g07300, LOC_Os09g07330, LOC_Os09g07390, LOC_Os09g07440, LOC_Os09g07480, LOC_Os09g07490, LOC_Os09g07530, LOC_Os09g07540, LOC_Os09g07560, LOC_Os09g07570, LOC_Os09g07620,
LOC_Os09g07640, LOC_Os09g07730, LOC_Os09g07770, LOC_Os09g07780, LOC_Os09g07820, LOC_Os09g07850, LOC_Os09g07920, LOC_Os09g07990, LOC_Os09g08000, LOC_Os09g08060, LOC_Os09g08150, LOC_Os09g08180, LOC_Os09g08210, LOC_Os09g08254, LOC_Os09g08270, LOC_Os09g08300, LOC_Os09g08330, LOC_Os09g08350, LOC_Os09g08370, LOC_Os09g08379, LOC_Os09g08400, LOC_Os09g08410, LOC_Os09g08430, LOC_Os09g08440, LOC_Os09g08460,
LOC_Os09g08470, LOC_Os09g08490, LOC_Os09g08520, LOC_Os09g08550, LOC_Os09g08560, LOC_Os09g08580, LOC_Os09g08590, LOC_Os09g08690, LOC_Os09g08730, LOC_Os09g08820, LOC_Os09g08840, LOC_Os09g08950, LOC_Os09g09010, LOC_Os09g09030, LOC_Os09g09210, LOC_Os09g09220, LOC_Os09g09290, LOC_Os09g09310, LOC_Os09g09350, LOC_Os09g09360, LOC_Os09g09380, LOC_Os09g09420, LOC_Os09g09430, LOC_Os09g09450, LOC_Os09g09460,
LOC_Os09g09540, LOC_Os09g09570, LOC_Os09g09600, LOC_Os09g09650, LOC_Os09g09690, LOC_Os09g09760, LOC_Os09g09790, LOC_Os09g09810, LOC_Os09g09940, LOC_Os09g09960, LOC_Os09g10000, LOC_Os09g10020, LOC_Os09g10030, LOC_Os09g10120, LOC_Os09g10140, LOC_Os09g10160, LOC_Os09g10180, LOC_Os09g10201, LOC_Os09g10204, LOC_Os09g10240, LOC_Os09g10250, LOC_Os09g10260, LOC_Os09g10290, LOC_Os09g10300, LOC_Os09g10360,
LOC_Os09g10400, LOC_Os09g10470, LOC_Os09g10600, LOC_Os09g10610, LOC_Os09g10620, LOC_Os09g10630, LOC_Os09g10670, LOC_Os09g10690, LOC_Os09g10710, LOC_Os09g10860, LOC_Os09g10910, LOC_Os09g10950, LOC_Os09g10960, LOC_Os09g10970, LOC_Os09g11005, LOC_Os09g11050, LOC_Os09g11090, LOC_Os09g11130, LOC_Os09g11150, LOC_Os09g11180, LOC_Os09g11200, LOC_Os09g11210, LOC_Os09g11240, LOC_Os09g11250, LOC_Os09g11290,
LOC_Os09g11300, LOC_Os09g11310, LOC_Os09g11350, LOC_Os09g11410, LOC_Os09g11540, LOC_Os09g11550, LOC_Os09g11580, LOC_Os09g11700, LOC_Os09g11770, LOC_Os09g11800, LOC_Os09g11830, LOC_Os09g11840, LOC_Os09g12020, LOC_Os09g12050, LOC_Os09g12180, LOC_Os09g12210, LOC_Os09g12270, LOC_Os09g12310, LOC_Os09g12360, LOC_Os09g12380, LOC_Os09g12390, LOC_Os09g12450, LOC_Os09g12500, LOC_Os09g12510, LOC_Os09g12540,
LOC_Os09g12550, LOC_Os09g12580, LOC_Os09g12600, LOC_Os09g12615, LOC_Os09g12620, LOC_Os09g12680, LOC_Os09g12710, LOC_Os09g12730, LOC_Os09g12810, LOC_Os09g12900, LOC_Os09g12910, LOC_Os09g12920, LOC_Os09g12950, LOC_Os09g12990, LOC_Os09g13100, LOC_Os09g13110, LOC_Os09g13130, LOC_Os09g13180, LOC_Os09g13220, LOC_Os09g13230, LOC_Os09g13290, LOC_Os09g13360, LOC_Os09g13420, LOC_Os09g13490, LOC_Os09g13530,
LOC_Os09g13600, LOC_Os09g13610, LOC_Os09g13680, LOC_Os09g13760, LOC_Os09g13910, LOC_Os09g13920, LOC_Os09g13970, LOC_Os09g14050, LOC_Os09g14120, LOC_Os09g14160, LOC_Os09g14170, LOC_Os09g14190, LOC_Os09g14240, LOC_Os09g14260, LOC_Os09g14320, LOC_Os09g14350, LOC_Os09g14400, LOC_Os09g14530, LOC_Os09g14540, LOC_Os09g14550, LOC_Os09g14614, LOC_Os09g14630, LOC_Os09g14680, LOC_Os09g14690, LOC_Os09g14740,
LOC_Os09g14750, LOC_Os09g14780, LOC_Os09g14880, LOC_Os09g14890, LOC_Os09g14950, LOC_Os09g15000, LOC_Os09g15010, LOC_Os09g15150, LOC_Os09g15180, LOC_Os09g15220, LOC_Os09g15250, LOC_Os09g15270, LOC_Os09g15290, LOC_Os09g15310, LOC_Os09g15320, LOC_Os09g15389, LOC_Os09g15400, LOC_Os09g15490, LOC_Os09g15500, LOC_Os09g15510, LOC_Os09g15530, LOC_Os09g15540, LOC_Os09g15550, LOC_Os09g15560, LOC_Os09g15580,
LOC_Os09g15590, LOC_Os09g15620, LOC_Os09g15639, LOC_Os09g15660, LOC_Os09g15680, LOC_Os09g15690, LOC_Os09g15720, LOC_Os09g15740, LOC_Os09g15750, LOC_Os09g15800, LOC_Os09g15810, LOC_Os09g15830, LOC_Os09g15835, LOC_Os09g15840, LOC_Os09g15870, LOC_Os09g15880, LOC_Os09g15910, LOC_Os09g15930, LOC_Os09g15970, LOC_Os09g15980, LOC_Os09g16000, LOC_Os09g16010, LOC_Os09g16070, LOC_Os09g16140, LOC_Os09g16150,
LOC_Os09g16320, LOC_Os09g16350, LOC_Os09g16380, LOC_Os09g16420, LOC_Os09g16440, LOC_Os09g16500, LOC_Os09g16560, LOC_Os09g16610, LOC_Os09g16660, LOC_Os09g16710, LOC_Os09g16720, LOC_Os09g16780, LOC_Os09g16850, LOC_Os09g16870, LOC_Os09g16910, LOC_Os09g16920, LOC_Os09g16940, LOC_Os09g16990, LOC_Os09g17040, LOC_Os09g17080, LOC_Os09g17120, LOC_Os09g17180, LOC_Os09g17200, LOC_Os09g17240, LOC_Os09g17260,
LOC_Os09g17270, LOC_Os09g17380, LOC_Os09g17430, LOC_Os09g17440, LOC_Os09g17500, LOC_Os09g17510, LOC_Os09g17530, LOC_Os09g17540, LOC_Os09g17650, LOC_Os09g17670, LOC_Os09g17680, LOC_Os09g17700, LOC_Os09g17740, LOC_Os09g17750, LOC_Os09g17780, LOC_Os09g17870, LOC_Os09g18040, LOC_Os09g18050, LOC_Os09g18060, LOC_Os09g18200, LOC_Os09g18280, LOC_Os09g18320, LOC_Os09g18330, LOC_Os09g18340, LOC_Os09g18400,
LOC_Os09g18450, LOC_Os09g18460, LOC_Os09g18470, LOC_Os09g18520, LOC_Os09g18540, LOC_Os09g18560, LOC_Os09g19136, LOC_Os09g19150, LOC_Os09g19190, LOC_Os09g19210, LOC_Os09g19229, LOC_Os09g19330, LOC_Os09g19380, LOC_Os09g19390, LOC_Os09g19520, LOC_Os09g19540, LOC_Os09g19570, LOC_Os09g19580, LOC_Os09g19650, LOC_Os09g19690, LOC_Os09g19700, LOC_Os09g19734, LOC_Os09g19750, LOC_Os09g19760, LOC_Os09g19780,
LOC_Os09g19800, LOC_Os09g19830, LOC_Os09g19850, LOC_Os09g19880, LOC_Os09g19900, LOC_Os09g19910, LOC_Os09g19920, LOC_Os09g19940, LOC_Os09g19950, LOC_Os09g19980, LOC_Os09g19990, LOC_Os09g20010, LOC_Os09g20050, LOC_Os09g20110, LOC_Os09g20210, LOC_Os09g20270, LOC_Os09g20300, LOC_Os09g20310, LOC_Os09g20320, LOC_Os09g20340, LOC_Os09g20350, LOC_Os09g20360, LOC_Os09g20370, LOC_Os09g20390, LOC_Os09g20410,
LOC_Os09g20420, LOC_Os09g20470, LOC_Os09g20490, LOC_Os09g20500, LOC_Os09g20510, LOC_Os09g20520, LOC_Os09g20530, LOC_Os09g20550, LOC_Os09g20560, LOC_Os09g20570, LOC_Os09g20590, LOC_Os09g20600, LOC_Os09g20650, LOC_Os09g20700, LOC_Os09g20740, LOC_Os09g20770, LOC_Os09g20790, LOC_Os09g20800, LOC_Os09g20810, LOC_Os09g20820, LOC_Os09g20840, LOC_Os09g20870, LOC_Os09g20890, LOC_Os09g20910, LOC_Os09g20960,
LOC_Os09g20970, LOC_Os09g21000, LOC_Os09g21030, LOC_Os09g21040, LOC_Os09g21050, LOC_Os09g21070, LOC_Os09g21090, LOC_Os09g21100, LOC_Os09g21110, LOC_Os09g21120, LOC_Os09g21130, LOC_Os09g21150, LOC_Os09g21160, LOC_Os09g21170, LOC_Os09g21210, LOC_Os09g21230, LOC_Os09g21240, LOC_Os09g21250, LOC_Os09g21260, LOC_Os09g21270, LOC_Os09g21280, LOC_Os09g21320, LOC_Os09g21360, LOC_Os09g21380, LOC_Os09g21390,
LOC_Os09g21410, LOC_Os09g21420, LOC_Os09g21460, LOC_Os09g21470, LOC_Os09g21480, LOC_Os09g21500, LOC_Os09g21510, LOC_Os09g21540, LOC_Os09g21590, LOC_Os09g21620, LOC_Os09g21630, LOC_Os09g21660, LOC_Os09g21670, LOC_Os09g21689, LOC_Os09g21720, LOC_Os09g21770, LOC_Os09g21780, LOC_Os09g21790, LOC_Os09g21810, LOC_Os09g21820, LOC_Os09g21830, LOC_Os09g21840, LOC_Os09g21860, LOC_Os09g21900, LOC_Os09g21910,
LOC_Os09g22080, LOC_Os09g22140, LOC_Os09g22210, LOC_Os09g22280, LOC_Os09g22320, LOC_Os09g22330, LOC_Os09g22430, LOC_Os09g22480, LOC_Os09g22490, LOC_Os09g22500, LOC_Os09g22550, LOC_Os09g23050, LOC_Os09g23170, LOC_Os09g23180, LOC_Os09g23200, LOC_Os09g23260, LOC_Os09g23290, LOC_Os09g23370, LOC_Os09g23380, LOC_Os09g23399, LOC_Os09g23410, LOC_Os09g23430, LOC_Os09g23440, LOC_Os09g23450, LOC_Os09g23460,
LOC_Os09g23480, LOC_Os09g23500, LOC_Os09g23570, LOC_Os09g23580, LOC_Os09g23590, LOC_Os09g23630, LOC_Os09g23640, LOC_Os09g23650, LOC_Os09g23660, LOC_Os09g23690, LOC_Os09g23700, LOC_Os09g23710, LOC_Os09g23740, LOC_Os09g23770, LOC_Os09g23850, LOC_Os09g23870, LOC_Os09g23880, LOC_Os09g23894, LOC_Os09g24050, LOC_Os09g24200, LOC_Os09g24300, LOC_Os09g24320, LOC_Os09g24430, LOC_Os09g24440, LOC_Os09g24480,
LOC_Os09g24500, LOC_Os09g24520, LOC_Os09g24550, LOC_Os09g24560, LOC_Os09g24570, LOC_Os09g24580, LOC_Os09g24610, LOC_Os09g24630, LOC_Os09g24640, LOC_Os09g24660, LOC_Os09g24670, LOC_Os09g24690, LOC_Os09g24720, LOC_Os09g24730, LOC_Os09g24760, LOC_Os09g24770, LOC_Os09g24810, LOC_Os09g24850, LOC_Os09g24890, LOC_Os09g24940, LOC_Os09g24954, LOC_Os09g24970, LOC_Os09g25040, LOC_Os09g25050, LOC_Os09g25080,
LOC_Os09g25100, LOC_Os09g25150, LOC_Os09g25160, LOC_Os09g25220, LOC_Os09g25240, LOC_Os09g25310, LOC_Os09g25314, LOC_Os09g25370, LOC_Os09g25390, LOC_Os09g25400, LOC_Os09g25440, LOC_Os09g25450, LOC_Os09g25470, LOC_Os09g25530, LOC_Os09g25540, LOC_Os09g25580, LOC_Os09g25590, LOC_Os09g25600, LOC_Os09g25640, LOC_Os09g25720, LOC_Os09g25740, LOC_Os09g25770, LOC_Os09g25865, LOC_Os09g25880, LOC_Os09g25890,
LOC_Os09g25900, LOC_Os09g25910, LOC_Os09g25934, LOC_Os09g25945, LOC_Os09g25950, LOC_Os09g26010, LOC_Os09g26050, LOC_Os09g26060, LOC_Os09g26100, LOC_Os09g26110, LOC_Os09g26170, LOC_Os09g26190, LOC_Os09g26230, LOC_Os09g26240, LOC_Os09g26250, LOC_Os09g26270, LOC_Os09g26280, LOC_Os09g26320, LOC_Os09g26360, LOC_Os09g26400, LOC_Os09g26430, LOC_Os09g26470, LOC_Os09g26480, LOC_Os09g26490, LOC_Os09g26530,
LOC_Os09g26554, LOC_Os09g26580, LOC_Os09g26600, LOC_Os09g26610, LOC_Os09g26650, LOC_Os09g26670, LOC_Os09g26740, LOC_Os09g26760, LOC_Os09g26780, LOC_Os09g26800, LOC_Os09g26820, LOC_Os09g26890, LOC_Os09g26900, LOC_Os09g26910, LOC_Os09g26999, LOC_Os09g27030, LOC_Os09g27040, LOC_Os09g27060, LOC_Os09g27090, LOC_Os09g27140, LOC_Os09g27150, LOC_Os09g27180, LOC_Os09g27190, LOC_Os09g27200, LOC_Os09g27240,
LOC_Os09g27250, LOC_Os09g27270, LOC_Os09g27310, LOC_Os09g27380, LOC_Os09g27390, LOC_Os09g27410, LOC_Os09g27430, LOC_Os09g27460, LOC_Os09g27470, LOC_Os09g27540, LOC_Os09g27550, LOC_Os09g27560, LOC_Os09g27570, LOC_Os09g27610, LOC_Os09g27620, LOC_Os09g27640, LOC_Os09g27734, LOC_Os09g27740, LOC_Os09g27850, LOC_Os09g27860, LOC_Os09g27880, LOC_Os09g27900, LOC_Os09g27980, LOC_Os09g28019, LOC_Os09g28050,
LOC_Os09g28090, LOC_Os09g28150, LOC_Os09g28170, LOC_Os09g28190, LOC_Os09g28240, LOC_Os09g28250, LOC_Os09g28270, LOC_Os09g28310, LOC_Os09g28320, LOC_Os09g28340, LOC_Os09g28380, LOC_Os09g28440, LOC_Os09g28470, LOC_Os09g28540, LOC_Os09g28560, LOC_Os09g28580, LOC_Os09g28750, LOC_Os09g28760, LOC_Os09g28810, LOC_Os09g28820, LOC_Os09g28850, LOC_Os09g28860, LOC_Os09g28920, LOC_Os09g28930, LOC_Os09g28940,
LOC_Os09g28950, LOC_Os09g29050, LOC_Os09g29060, LOC_Os09g29080, LOC_Os09g29150, LOC_Os09g29170, LOC_Os09g29190, LOC_Os09g29270, LOC_Os09g29350, LOC_Os09g29370, LOC_Os09g29420, LOC_Os09g29430, LOC_Os09g29500, LOC_Os09g29550, LOC_Os09g29570, LOC_Os09g29630, LOC_Os09g29680, LOC_Os09g29740, LOC_Os09g29750, LOC_Os09g29760, LOC_Os09g29790, LOC_Os09g29800, LOC_Os09g29840, LOC_Os09g29850, LOC_Os09g29860,
LOC_Os09g29900, LOC_Os09g29910, LOC_Os09g29950, LOC_Os09g29990, LOC_Os09g30030, LOC_Os09g30050, LOC_Os09g30060, LOC_Os09g30130, LOC_Os09g30140, LOC_Os09g30160, LOC_Os09g30170, LOC_Os09g30180, LOC_Os09g30190, LOC_Os09g30200, LOC_Os09g30210, LOC_Os09g30240, LOC_Os09g30290, LOC_Os09g30300, LOC_Os09g30320, LOC_Os09g30360, LOC_Os09g30410, LOC_Os09g30412, LOC_Os09g30466, LOC_Os09g30478, LOC_Os09g30498,
LOC_Os09g31050, LOC_Os09g31060, LOC_Os09g31120, LOC_Os09g31130, LOC_Os09g31140, LOC_Os09g31180, LOC_Os09g31190, LOC_Os09g31210, LOC_Os09g31280, LOC_Os09g31300, LOC_Os09g31310, LOC_Os09g31350, LOC_Os09g31380, LOC_Os09g31434, LOC_Os09g31438, LOC_Os09g31450, LOC_Os09g31458, LOC_Os09g31462, LOC_Os09g31482, LOC_Os09g31486, LOC_Os09g31490, LOC_Os09g31498, LOC_Os09g31518, LOC_Os09g31522, LOC_Os09g31990,
LOC_Os09g32020, LOC_Os09g32025, LOC_Os09g32040, LOC_Os09g32080, LOC_Os09g32095, LOC_Os09g32120, LOC_Os09g32130, LOC_Os09g32140, LOC_Os09g32169, LOC_Os09g32190, LOC_Os09g32220, LOC_Os09g32240, LOC_Os09g32250, LOC_Os09g32274, LOC_Os09g32290, LOC_Os09g32300, LOC_Os09g32350, LOC_Os09g32360, LOC_Os09g32370, LOC_Os09g32380, LOC_Os09g32430, LOC_Os09g32440, LOC_Os09g32480, LOC_Os09g32500, LOC_Os09g32510,
LOC_Os09g32520, LOC_Os09g32540, LOC_Os09g32570, LOC_Os09g32580, LOC_Os09g32590, LOC_Os09g32650, LOC_Os09g32660, LOC_Os09g32690, LOC_Os09g32710, LOC_Os09g32750, LOC_Os09g32800, LOC_Os09g32830, LOC_Os09g32850, LOC_Os09g32860, LOC_Os09g32870, LOC_Os09g32880, LOC_Os09g32890, LOC_Os09g32910, LOC_Os09g32920, LOC_Os09g32930, LOC_Os09g32940, LOC_Os09g32944, LOC_Os09g32948, LOC_Os09g32968, LOC_Os09g32972,
LOC_Os09g32976, LOC_Os09g33450, LOC_Os09g33480, LOC_Os09g33540, LOC_Os09g33559, LOC_Os09g33710, LOC_Os09g33770, LOC_Os09g33820, LOC_Os09g33830, LOC_Os09g33870, LOC_Os09g33882, LOC_Os09g33900, LOC_Os09g33920, LOC_Os09g33950, LOC_Os09g33960, LOC_Os09g33992, LOC_Os09g34000, LOC_Os09g34010, LOC_Os09g34120, LOC_Os09g34130, LOC_Os09g34150, LOC_Os09g34160, LOC_Os09g34190, LOC_Os09g34214, LOC_Os09g34240,
LOC_Os09g34250, LOC_Os09g34260, LOC_Os09g34310, LOC_Os09g34330, LOC_Os09g34850, LOC_Os09g34860, LOC_Os09g34870, LOC_Os09g34880, LOC_Os09g34910, LOC_Os09g34920, LOC_Os09g34930, LOC_Os09g34950, LOC_Os09g34980, LOC_Os09g35000, LOC_Os09g35010, LOC_Os09g35580, LOC_Os09g35620, LOC_Os09g35630, LOC_Os09g35640, LOC_Os09g35670, LOC_Os09g35690, LOC_Os09g35720, LOC_Os09g35740, LOC_Os09g35770, LOC_Os09g35830,
LOC_Os09g35850, LOC_Os09g35870, LOC_Os09g35900, LOC_Os09g35920, LOC_Os09g35940, LOC_Os09g35960, LOC_Os09g35970, LOC_Os09g36000, LOC_Os09g36010, LOC_Os09g36030, LOC_Os09g36050, LOC_Os09g36060, LOC_Os09g36080, LOC_Os09g36090, LOC_Os09g36100, LOC_Os09g36120, LOC_Os09g36180, LOC_Os09g36190, LOC_Os09g36200, LOC_Os09g36230, LOC_Os09g36240, LOC_Os09g36250, LOC_Os09g36270, LOC_Os09g36290, LOC_Os09g36310,
LOC_Os09g36370, LOC_Os09g36420, LOC_Os09g36440, LOC_Os09g36460, LOC_Os09g36480, LOC_Os09g36490, LOC_Os09g36500, LOC_Os09g36510, LOC_Os09g36530, LOC_Os09g36540, LOC_Os09g36550, LOC_Os09g36619, LOC_Os09g36640, LOC_Os09g36650, LOC_Os09g36710, LOC_Os09g36735, LOC_Os09g36740, LOC_Os09g36760, LOC_Os09g36800, LOC_Os09g36810, LOC_Os09g36820, LOC_Os09g36830, LOC_Os09g36840, LOC_Os09g36870, LOC_Os09g36890,
LOC_Os09g36900, LOC_Os09g36930, LOC_Os09g36950, LOC_Os09g36960, LOC_Os09g36982, LOC_Os09g37006, LOC_Os09g37012, LOC_Os09g37050, LOC_Os09g37080, LOC_Os09g37130, LOC_Os09g37260, LOC_Os09g37290, LOC_Os09g37320, LOC_Os09g37360, LOC_Os09g37446, LOC_Os09g37510, LOC_Os09g37540, LOC_Os09g37570, LOC_Os09g37580, LOC_Os09g37600, LOC_Os09g37680, LOC_Os09g37760, LOC_Os09g37770, LOC_Os09g37830, LOC_Os09g37870,
LOC_Os09g37890, LOC_Os09g37910, LOC_Os09g37920, LOC_Os09g37930, LOC_Os09g37990, LOC_Os09g38020, LOC_Os09g38040, LOC_Os09g38060, LOC_Os09g38104, LOC_Os09g38200, LOC_Os09g38239, LOC_Os09g38300, LOC_Os09g38310, LOC_Os09g38350, LOC_Os09g38360, LOC_Os09g38400, LOC_Os09g38500, LOC_Os09g38510, LOC_Os09g38530, LOC_Os09g38540, LOC_Os09g38590, LOC_Os09g38600, LOC_Os09g38610, LOC_Os09g38680, LOC_Os09g38720,
LOC_Os09g38730, LOC_Os09g38740, LOC_Os09g38750, LOC_Os09g38755, LOC_Os09g38759, LOC_Os09g38777, LOC_Os09g38800, LOC_Os09g38850, LOC_Os09g38870, LOC_Os09g38890, LOC_Os09g38990, LOC_Os09g39034, LOC_Os09g39100, LOC_Os09g39120, LOC_Os09g39130, LOC_Os09g39160, LOC_Os09g39170, LOC_Os09g39190, LOC_Os09g39200, LOC_Os09g39220, LOC_Os09g39260, LOC_Os09g39320, LOC_Os09g39330, LOC_Os09g39334, LOC_Os09g39360,
LOC_Os09g39370, LOC_Os09g39380, LOC_Os09g39390, LOC_Os09g39474, LOC_Os09g39500, LOC_Os09g39540, LOC_Os09g39550, LOC_Os09g39570, LOC_Os09g39590, LOC_Os09g39594, LOC_Os09g39630, LOC_Os09g39700, LOC_Os09g39754, LOC_Os09g39780, LOC_Os09g39790, LOC_Os09g39810, LOC_Os09g39930, LOC_Os09g39950, LOC_Os10g01006, LOC_Os10g01060, LOC_Os10g01070, LOC_Os10g01150, LOC_Os10g01250, LOC_Os10g01310, LOC_Os10g01410,
LOC_Os10g01430, LOC_Os10g01450, LOC_Os10g01460, LOC_Os10g01520, LOC_Os10g01540, LOC_Os10g01580, LOC_Os10g01670, LOC_Os10g01710, LOC_Os10g01720, LOC_Os10g01730, LOC_Os10g01800, LOC_Os10g01810, LOC_Os10g01820, LOC_Os10g01840, LOC_Os10g01844, LOC_Os10g01880, LOC_Os10g01910, LOC_Os10g01960, LOC_Os10g02020, LOC_Os10g02050, LOC_Os10g02120, LOC_Os10g02140, LOC_Os10g02250, LOC_Os10g02276, LOC_Os10g02340,
LOC_Os10g02350, LOC_Os10g02400, LOC_Os10g02440, LOC_Os10g02470, LOC_Os10g02509, LOC_Os10g02610, LOC_Os10g02650, LOC_Os10g02670, LOC_Os10g02680, LOC_Os10g02720, LOC_Os10g02780, LOC_Os10g02830, LOC_Os10g02910, LOC_Os10g02920, LOC_Os10g02940, LOC_Os10g02950, LOC_Os10g02980, LOC_Os10g03210, LOC_Os10g03220, LOC_Os10g03270, LOC_Os10g03280, LOC_Os10g03300, LOC_Os10g03310, LOC_Os10g03360, LOC_Os10g03430,
LOC_Os10g03440, LOC_Os10g03510, LOC_Os10g03530, LOC_Os10g03540, LOC_Os10g03550, LOC_Os10g03590, LOC_Os10g03610, LOC_Os10g03630, LOC_Os10g03700, LOC_Os10g03720, LOC_Os10g03780, LOC_Os10g03800, LOC_Os10g03820, LOC_Os10g03840, LOC_Os10g03850, LOC_Os10g03855, LOC_Os10g03960, LOC_Os10g03970, LOC_Os10g04000, LOC_Os10g04010, LOC_Os10g04050, LOC_Os10g04060, LOC_Os10g04074, LOC_Os10g04342, LOC_Os10g04610,
LOC_Os10g04660, LOC_Os10g04750, LOC_Os10g04760, LOC_Os10g04770, LOC_Os10g04780, LOC_Os10g04840, LOC_Os10g04850, LOC_Os10g04880, LOC_Os10g04950, LOC_Os10g05000, LOC_Os10g05010, LOC_Os10g05030, LOC_Os10g05050, LOC_Os10g05088, LOC_Os10g05120, LOC_Os10g05140, LOC_Os10g05150, LOC_Os10g05180, LOC_Os10g05200, LOC_Os10g05210, LOC_Os10g05220, LOC_Os10g05240, LOC_Os10g05250, LOC_Os10g05360, LOC_Os10g05430,
LOC_Os10g05450, LOC_Os10g05500, LOC_Os10g05510, LOC_Os10g05520, LOC_Os10g05530, LOC_Os10g05540, LOC_Os10g05550, LOC_Os10g05590, LOC_Os10g05680, LOC_Os10g05710, LOC_Os10g05800, LOC_Os10g05840, LOC_Os10g05880, LOC_Os10g05900, LOC_Os10g05940, LOC_Os10g06030, LOC_Os10g06310, LOC_Os10g06330, LOC_Os10g06360, LOC_Os10g06390, LOC_Os10g06510, LOC_Os10g06540, LOC_Os10g06560, LOC_Os10g06580, LOC_Os10g06600,
LOC_Os10g06620, LOC_Os10g06650, LOC_Os10g06670, LOC_Os10g06690, LOC_Os10g06700, LOC_Os10g06710, LOC_Os10g06730, LOC_Os10g06740, LOC_Os10g06760, LOC_Os10g06810, LOC_Os10g06890, LOC_Os10g06910, LOC_Os10g06930, LOC_Os10g06970, LOC_Os10g07060, LOC_Os10g07080, LOC_Os10g07114, LOC_Os10g07120, LOC_Os10g07130, LOC_Os10g07280, LOC_Os10g07310, LOC_Os10g07340, LOC_Os10g07420, LOC_Os10g07430, LOC_Os10g07440,
LOC_Os10g07450, LOC_Os10g07460, LOC_Os10g07470, LOC_Os10g07544, LOC_Os10g07546, LOC_Os10g07552, LOC_Os10g07554, LOC_Os10g07578, LOC_Os10g07966, LOC_Os10g07994, LOC_Os10g08002, LOC_Os10g08014, LOC_Os10g08070, LOC_Os10g08110, LOC_Os10g08120, LOC_Os10g08180, LOC_Os10g08230, LOC_Os10g08240, LOC_Os10g08260, LOC_Os10g08340, LOC_Os10g08400, LOC_Os10g08430, LOC_Os10g08440, LOC_Os10g08490, LOC_Os10g08500,
LOC_Os10g08570, LOC_Os10g08580, LOC_Os10g08620, LOC_Os10g08630, LOC_Os10g08640, LOC_Os10g08670, LOC_Os10g08680, LOC_Os10g08690, LOC_Os10g08740, LOC_Os10g08750, LOC_Os10g08800, LOC_Os10g08820, LOC_Os10g08830, LOC_Os10g08840, LOC_Os10g08850, LOC_Os10g08930, LOC_Os10g08940, LOC_Os10g08950, LOC_Os10g08960, LOC_Os10g08980, LOC_Os10g09090, LOC_Os10g09130, LOC_Os10g09150, LOC_Os10g09200, LOC_Os10g09290,
LOC_Os10g09430, LOC_Os10g09450, LOC_Os10g09590, LOC_Os10g09600, LOC_Os10g09684, LOC_Os10g09710, LOC_Os10g09750, LOC_Os10g09770, LOC_Os10g09790, LOC_Os10g09800, LOC_Os10g09820, LOC_Os10g09880, LOC_Os10g09890, LOC_Os10g09900, LOC_Os10g09910, LOC_Os10g09950, LOC_Os10g09990, LOC_Os10g10020, LOC_Os10g10080, LOC_Os10g10110, LOC_Os10g10140, LOC_Os10g10175, LOC_Os10g10214, LOC_Os10g10230, LOC_Os10g10260,
LOC_Os10g10270, LOC_Os10g10280, LOC_Os10g10310, LOC_Os10g10350, LOC_Os10g10410, LOC_Os10g10420, LOC_Os10g10450, LOC_Os10g10480, LOC_Os10g10500, LOC_Os10g10560, LOC_Os10g10580, LOC_Os10g10630, LOC_Os10g10650, LOC_Os10g10664, LOC_Os10g10680, LOC_Os10g10724, LOC_Os10g10744, LOC_Os10g10794, LOC_Os10g10880, LOC_Os10g10890, LOC_Os10g10904, LOC_Os10g10929, LOC_Os10g10960, LOC_Os10g10980, LOC_Os10g11012,
LOC_Os10g11150, LOC_Os10g11160, LOC_Os10g11170, LOC_Os10g11220, LOC_Os10g11270, LOC_Os10g11320, LOC_Os10g11340, LOC_Os10g11384, LOC_Os10g11400, LOC_Os10g11430, LOC_Os10g11520, LOC_Os10g11550, LOC_Os10g11570, LOC_Os10g11600, LOC_Os10g11630, LOC_Os10g11640, LOC_Os10g11672, LOC_Os10g11710, LOC_Os10g11730, LOC_Os10g11750, LOC_Os10g11830, LOC_Os10g11940, LOC_Os10g11970, LOC_Os10g12000, LOC_Os10g12020,
LOC_Os10g12090, LOC_Os10g12160, LOC_Os10g12240, LOC_Os10g12280, LOC_Os10g12300, LOC_Os10g12320, LOC_Os10g12330, LOC_Os10g12354, LOC_Os10g12380, LOC_Os10g12539, LOC_Os10g12548, LOC_Os10g12610, LOC_Os10g12640, LOC_Os10g12650, LOC_Os10g12720, LOC_Os10g12790, LOC_Os10g12804, LOC_Os10g12812, LOC_Os10g13310, LOC_Os10g13360, LOC_Os10g13380, LOC_Os10g13540, LOC_Os10g13560, LOC_Os10g13610, LOC_Os10g13650,
LOC_Os10g13760, LOC_Os10g13800, LOC_Os10g13870, LOC_Os10g13880, LOC_Os10g13900, LOC_Os10g14180, LOC_Os10g14230, LOC_Os10g14270, LOC_Os10g14814, LOC_Os10g14840, LOC_Os10g15000, LOC_Os10g15020, LOC_Os10g15030, LOC_Os10g15050, LOC_Os10g15060, LOC_Os10g15120, LOC_Os10g15140, LOC_Os10g15160, LOC_Os10g15164, LOC_Os10g15230, LOC_Os10g15240, LOC_Os10g15310, LOC_Os10g15340, LOC_Os10g15360, LOC_Os10g15390,
LOC_Os10g16430, LOC_Os10g16440, LOC_Os10g16450, LOC_Os10g16460, LOC_Os10g16490, LOC_Os10g16530, LOC_Os10g16740, LOC_Os10g16770, LOC_Os10g16790, LOC_Os10g16810, LOC_Os10g16850, LOC_Os10g16890, LOC_Os10g16930, LOC_Os10g16990, LOC_Os10g17000, LOC_Os10g17020, LOC_Os10g17100, LOC_Os10g17110, LOC_Os10g17120, LOC_Os10g17180, LOC_Os10g17454, LOC_Os10g17470, LOC_Os10g17489, LOC_Os10g17570, LOC_Os10g17600,
LOC_Os10g17610, LOC_Os10g17810, LOC_Os10g17830, LOC_Os10g17880, LOC_Os10g17930, LOC_Os10g17940, LOC_Os10g17980, LOC_Os10g18010, LOC_Os10g18026, LOC_Os10g18090, LOC_Os10g18180, LOC_Os10g18220, LOC_Os10g18400, LOC_Os10g18500, LOC_Os10g18510, LOC_Os10g18520, LOC_Os10g18550, LOC_Os10g18560, LOC_Os10g18630, LOC_Os10g18660, LOC_Os10g18700, LOC_Os10g18704, LOC_Os10g18720, LOC_Os10g18800, LOC_Os10g18840,
LOC_Os10g19010, LOC_Os10g19080, LOC_Os10g19110, LOC_Os10g19150, LOC_Os10g19190, LOC_Os10g19200, LOC_Os10g19240, LOC_Os10g19330, LOC_Os10g19820, LOC_Os10g19830, LOC_Os10g19850, LOC_Os10g19880, LOC_Os10g19919, LOC_Os10g19970, LOC_Os10g20040, LOC_Os10g20060, LOC_Os10g20080, LOC_Os10g20139, LOC_Os10g20200, LOC_Os10g20210, LOC_Os10g20230, LOC_Os10g20235, LOC_Os10g20290, LOC_Os10g20300, LOC_Os10g20390,
LOC_Os10g20420, LOC_Os10g20430, LOC_Os10g20470, LOC_Os10g20480, LOC_Os10g20500, LOC_Os10g20570, LOC_Os10g20630, LOC_Os10g20640, LOC_Os10g20670, LOC_Os10g20700, LOC_Os10g20710, LOC_Os10g20730, LOC_Os10g20750, LOC_Os10g20900, LOC_Os10g20920, LOC_Os10g21020, LOC_Os10g21040, LOC_Os10g21060, LOC_Os10g21160, LOC_Os10g21170, LOC_Os10g21380, LOC_Os10g21390, LOC_Os10g21430, LOC_Os10g21470, LOC_Os10g21479,
LOC_Os10g21500, LOC_Os10g21540, LOC_Os10g21550, LOC_Os10g21560, LOC_Os10g21574, LOC_Os10g21620, LOC_Os10g21660, LOC_Os10g21690, LOC_Os10g21720, LOC_Os10g21784, LOC_Os10g21790, LOC_Os10g21810, LOC_Os10g21870, LOC_Os10g21890, LOC_Os10g21920, LOC_Os10g21950, LOC_Os10g21970, LOC_Os10g22000, LOC_Os10g22030, LOC_Os10g22070, LOC_Os10g22080, LOC_Os10g22130, LOC_Os10g22150, LOC_Os10g22170, LOC_Os10g22190,
LOC_Os10g22330, LOC_Os10g22362, LOC_Os10g22370, LOC_Os10g22380, LOC_Os10g22394, LOC_Os10g22410, LOC_Os10g22440, LOC_Os10g22450, LOC_Os10g22540, LOC_Os10g22560, LOC_Os10g22580, LOC_Os10g22590, LOC_Os10g22610, LOC_Os10g22660, LOC_Os10g22670, LOC_Os10g22680, LOC_Os10g22700, LOC_Os10g22760, LOC_Os10g22770, LOC_Os10g22790, LOC_Os10g22850, LOC_Os10g22869, LOC_Os10g22900, LOC_Os10g22930, LOC_Os10g22960,
LOC_Os10g22970, LOC_Os10g22980, LOC_Os10g22990, LOC_Os10g23080, LOC_Os10g23120, LOC_Os10g23204, LOC_Os10g23230, LOC_Os10g23280, LOC_Os10g23300, LOC_Os10g23310, LOC_Os10g23320, LOC_Os10g23830, LOC_Os10g23840, LOC_Os10g23884, LOC_Os10g23940, LOC_Os10g23980, LOC_Os10g24000, LOC_Os10g24010, LOC_Os10g24030, LOC_Os10g24070, LOC_Os10g24090, LOC_Os10g24100, LOC_Os10g24110, LOC_Os10g24190, LOC_Os10g24240,
LOC_Os10g24260, LOC_Os10g24300, LOC_Os10g24310, LOC_Os10g24400, LOC_Os10g24450, LOC_Os10g24480, LOC_Os10g24500, LOC_Os10g24510, LOC_Os10g24580, LOC_Os10g24600, LOC_Os10g24640, LOC_Os10g24680, LOC_Os10g24780, LOC_Os10g24850, LOC_Os10g24860, LOC_Os10g24880, LOC_Os10g24954, LOC_Os10g24970, LOC_Os10g25060, LOC_Os10g25110, LOC_Os10g25200, LOC_Os10g25210, LOC_Os10g25220, LOC_Os10g25230, LOC_Os10g25250,
LOC_Os10g25260, LOC_Os10g25349, LOC_Os10g25380, LOC_Os10g25430, LOC_Os10g25590, LOC_Os10g25600, LOC_Os10g25620, LOC_Os10g25660, LOC_Os10g25670, LOC_Os10g25680, LOC_Os10g25740, LOC_Os10g25770, LOC_Os10g25800, LOC_Os10g25810, LOC_Os10g25940, LOC_Os10g25950, LOC_Os10g25980, LOC_Os10g26010, LOC_Os10g26070, LOC_Os10g26100, LOC_Os10g26110, LOC_Os10g26164, LOC_Os10g26180, LOC_Os10g26220, LOC_Os10g26230
